Ligand: PDYN
Organism: Bos taurus
Protein name: Proenkephalin-B

Receptors in cell-cell communication lists:
1. ACKR3: listed by ConnectomeDB2025; inferred from the human pair; PMID 32561830
2. OPRD1: listed by ConnectomeDB2025; inferred from the human pair; PMID 8624732
3. OPRK1 (Kappa-type opioid receptor): listed by ConnectomeDB2025; inferred from the human pair; PMID 39009835, 7869844
4. OPRM1 (Mu-type opioid receptor): listed by ConnectomeDB2025; inferred from the human pair; PMID 9689128